One subsystem of phaeogem Hapterophycus canaliculatus MALE, a genome-scale metabolic model of Hapterophycus canaliculatus: 5 reactions and 29 genes.

- D-glucopyranose 6-phosphate + NADP+ → H+ + 6-phospho D-glucono-1,5-lactone + NADPH in the cytosol. D-Glucose-6-phosphate:NADP+ 1-oxoreductase, encoded by (H_canaliculatus_M_contigs2299_1_1 and H_canaliculatus_M_contigs3982_1_1) or (H_canaliculatus_M_contigs12427_1_1) or (H_canaliculatus_M_contigs2299_1_1) or (H_canaliculatus_M_contigs5449_1_1) or (H_canaliculatus_M_contigs17229_1_1) or (H_canaliculatus_M_contigs21116_1_1 and H_canaliculatus_M_contigs5449_1_1) or (H_canaliculatus_M_contigs3982_1_1) or (H_canaliculatus_M_contigs5220_1_1) or (H_canaliculatus_M_contigs12427_1_1 and H_canaliculatus_M_contigs5220_1_1 and H_canaliculatus_M_contigs17229_1_1) or (H_canaliculatus_M_contigs12427_1_1 and H_canaliculatus_M_contigs5220_1_1) or (H_canaliculatus_M_contigs21116_1_1).
- D-threo-isocitrate + NADP+ ⇌ 2-oxoglutarate + CO2 + NADPH in the cytosol. IDH (ambiguous), encoded by (H_canaliculatus_M_contigs14219_2_1 and H_canaliculatus_M_contigs6009_1_2) or (H_canaliculatus_M_contigs14219_2_1) or (H_canaliculatus_M_contigs6009_1_2) or (H_canaliculatus_M_contigs78215_1_1) or (H_canaliculatus_M_contigs60311_1_1) or (H_canaliculatus_M_contigs46984_1_1).
- NAD+ + ATP → H+ + NADP+ + ADP in the cytosol. ATP:NAD+ 2'-phosphotransferase, encoded by (H_canaliculatus_M_contigs604_2_1) or (H_canaliculatus_M_contigs37749_1_1) or (H_canaliculatus_M_contigs23100_1_1 and H_canaliculatus_M_contigs52056_1_1) or (H_canaliculatus_M_contigs11527_1_1) or (H_canaliculatus_M_contigs52056_1_1) or (H_canaliculatus_M_contigs27389_1_2 and H_canaliculatus_M_contigs16887_1_2) or (H_canaliculatus_M_contigs11527_1_1 and H_canaliculatus_M_contigs23100_1_1 and H_canaliculatus_M_contigs52056_1_1 and H_canaliculatus_M_contigs37749_1_1 and H_canaliculatus_M_contigs53643_1_1) or (H_canaliculatus_M_contigs27389_1_2) or (H_canaliculatus_M_contigs16887_1_2) or (H_canaliculatus_M_contigs23100_1_1) or (H_canaliculatus_M_contigs53643_1_1) or (H_canaliculatus_M_contigs21497_2_1 and H_canaliculatus_M_contigs9301_1_1) or (H_canaliculatus_M_contigs28695_1_1) or (H_canaliculatus_M_contigs6837_1_1) or (H_canaliculatus_M_contigs20674_1_1) or (H_canaliculatus_M_contigs6490_1_1) or (H_canaliculatus_M_contigs17200_1_1) or (H_canaliculatus_M_contigs27444_1_1).
- NADH + ATP → H+ + NADPH + ADP in the cytosol. NADH kinase, encoded by (H_canaliculatus_M_contigs27389_1_2) or (H_canaliculatus_M_contigs11527_1_1) or (H_canaliculatus_M_contigs27389_1_2 and H_canaliculatus_M_contigs16887_1_2).
- acetaldehyde + NADP+ + H2O → acetate + NADPH + 2 H+ in the cytosol. Acetaldehyde:NADP+ oxidoreductase, encoded by H_canaliculatus_M_contigs69122_2_1.

Genes: H_canaliculatus_M_contigs2299_1_1, H_canaliculatus_M_contigs3982_1_1, H_canaliculatus_M_contigs12427_1_1, H_canaliculatus_M_contigs5449_1_1, H_canaliculatus_M_contigs17229_1_1, H_canaliculatus_M_contigs21116_1_1, H_canaliculatus_M_contigs5220_1_1, H_canaliculatus_M_contigs14219_2_1, H_canaliculatus_M_contigs6009_1_2, H_canaliculatus_M_contigs78215_1_1, H_canaliculatus_M_contigs60311_1_1, H_canaliculatus_M_contigs46984_1_1, H_canaliculatus_M_contigs604_2_1, H_canaliculatus_M_contigs37749_1_1, H_canaliculatus_M_contigs23100_1_1, H_canaliculatus_M_contigs52056_1_1, H_canaliculatus_M_contigs11527_1_1, H_canaliculatus_M_contigs27389_1_2, H_canaliculatus_M_contigs16887_1_2, H_canaliculatus_M_contigs53643_1_1, H_canaliculatus_M_contigs21497_2_1, H_canaliculatus_M_contigs9301_1_1, H_canaliculatus_M_contigs28695_1_1, H_canaliculatus_M_contigs6837_1_1, H_canaliculatus_M_contigs20674_1_1, H_canaliculatus_M_contigs6490_1_1, H_canaliculatus_M_contigs17200_1_1, H_canaliculatus_M_contigs27444_1_1, H_canaliculatus_M_contigs69122_2_1

Subsystem: NAD/NADP-NADH/NADPH cytosolic interconversion (yeast)